Regulon: Lus10019482.g targets
Species: Linum usitatissimum
Database: PlantRegMap

Targets with a motif in a conserved element (439):
Lus10011977.g, Lus10036399.g, Lus10017195.g, Lus10003550.g, Lus10000687.g, Lus10006657.g, Lus10034194.g, Lus10018862.g, Lus10013457.g, Lus10038920.g, Lus10036310.g, Lus10038497.g, Lus10025191.g, Lus10008974.g, Lus10032876.g, Lus10024365.g, Lus10039242.g, Lus10023922.g, Lus10013138.g, Lus10025045.g, Lus10003478.g, Lus10008489.g, Lus10017525.g, Lus10018067.g, Lus10033754.g,
Lus10028929.g, Lus10028364.g, Lus10016846.g, Lus10018021.g, Lus10018863.g, Lus10031472.g, Lus10036866.g, Lus10023981.g, Lus10009122.g, Lus10015107.g, Lus10013929.g, Lus10031268.g, Lus10000725.g, Lus10004348.g, Lus10032664.g, Lus10027341.g, Lus10039265.g, Lus10029604.g, Lus10027232.g, Lus10027185.g, Lus10007720.g, Lus10034809.g, Lus10005108.g, Lus10020042.g, Lus10039243.g,
Lus10003541.g, Lus10030144.g, Lus10012732.g, Lus10007298.g, Lus10029868.g, Lus10010545.g, Lus10023362.g, Lus10032021.g, Lus10004347.g, Lus10039580.g, Lus10012953.g, Lus10005075.g, Lus10028005.g, Lus10031836.g, Lus10023551.g, Lus10036971.g, Lus10036124.g, Lus10029703.g, Lus10003423.g, Lus10019923.g, Lus10011093.g, Lus10031249.g, Lus10041731.g, Lus10034377.g, Lus10001944.g,
Lus10032690.g, Lus10043185.g, Lus10004520.g, Lus10008499.g, Lus10030979.g, Lus10034285.g, Lus10001514.g, Lus10028261.g, Lus10014284.g, Lus10029000.g, Lus10021637.g, Lus10020384.g, Lus10020708.g, Lus10009801.g, Lus10032095.g, Lus10028461.g, Lus10026885.g, Lus10039657.g, Lus10023695.g, Lus10011933.g, Lus10000662.g, Lus10024922.g, Lus10007907.g, Lus10002712.g, Lus10030813.g,
Lus10004327.g, Lus10038785.g, Lus10038714.g, Lus10000522.g, Lus10040435.g, Lus10010427.g, Lus10007388.g, Lus10000792.g, Lus10027505.g, Lus10031820.g, Lus10036865.g, Lus10041936.g, Lus10017649.g, Lus10033099.g, Lus10015368.g, Lus10036221.g, Lus10036179.g, Lus10012335.g, Lus10009574.g, Lus10034351.g, Lus10019660.g, Lus10001648.g, Lus10008727.g, Lus10031109.g, Lus10031484.g,
Lus10029852.g, Lus10031599.g, Lus10009127.g, Lus10010544.g, Lus10019060.g, Lus10006319.g, Lus10032671.g, Lus10028974.g, Lus10009234.g, Lus10013317.g, Lus10008917.g, Lus10013745.g, Lus10039218.g, Lus10001466.g, Lus10032437.g, Lus10007964.g, Lus10018101.g, Lus10029872.g, Lus10022548.g, Lus10032518.g, Lus10036794.g, Lus10027979.g, Lus10032160.g, Lus10031143.g, Lus10014185.g,
Lus10042655.g, Lus10027441.g, Lus10005515.g, Lus10040906.g, Lus10039815.g, Lus10043033.g, Lus10041079.g, Lus10042214.g, Lus10013039.g, Lus10023529.g, Lus10010650.g, Lus10040532.g, Lus10038685.g, Lus10017765.g, Lus10042027.g, Lus10015873.g, Lus10027334.g, Lus10009096.g, Lus10040850.g, Lus10008690.g, Lus10026595.g, Lus10019710.g, Lus10032362.g, Lus10014211.g, Lus10036974.g,
Lus10023312.g, Lus10028278.g, Lus10003763.g, Lus10006741.g, Lus10013688.g, Lus10042576.g, Lus10029247.g, Lus10026038.g, Lus10033108.g, Lus10013852.g, Lus10032665.g, Lus10024829.g, Lus10039793.g, Lus10004270.g, Lus10026353.g, Lus10024375.g, Lus10031955.g, Lus10021494.g, Lus10024859.g, Lus10004918.g, Lus10039726.g, Lus10023856.g, Lus10042952.g, Lus10035233.g, Lus10008339.g,
Lus10020241.g, Lus10004258.g, Lus10008271.g, Lus10021842.g, Lus10043018.g, Lus10033234.g, Lus10027744.g, Lus10018068.g, Lus10032901.g, Lus10020635.g, Lus10023574.g, Lus10005200.g, Lus10019177.g, Lus10034020.g, Lus10026327.g, Lus10024648.g, Lus10027373.g, Lus10015305.g, Lus10022780.g, Lus10042061.g, Lus10040286.g, Lus10036230.g, Lus10016403.g, Lus10040927.g, Lus10030760.g,
Lus10015625.g, Lus10006242.g, Lus10031735.g, Lus10035474.g, Lus10003512.g, Lus10021115.g, Lus10007317.g, Lus10003693.g, Lus10022036.g, Lus10042306.g, Lus10035262.g, Lus10037200.g, Lus10038613.g, Lus10008231.g, Lus10006477.g, Lus10043391.g, Lus10002203.g, Lus10013125.g, Lus10008408.g, Lus10033080.g, Lus10029833.g, Lus10001786.g, Lus10040565.g, Lus10020309.g, Lus10002032.g,
Lus10002117.g, Lus10009843.g, Lus10007264.g, Lus10013149.g, Lus10005549.g, Lus10008895.g, Lus10031118.g, Lus10025740.g, Lus10040750.g, Lus10008458.g, Lus10025103.g, Lus10035788.g, Lus10029501.g, Lus10020776.g, Lus10031637.g, Lus10014188.g, Lus10000636.g, Lus10000794.g, Lus10008092.g, Lus10016758.g, Lus10015652.g, Lus10022255.g, Lus10016141.g, Lus10009453.g, Lus10034837.g,
Lus10007082.g, Lus10004086.g, Lus10025490.g, Lus10000643.g, Lus10003052.g, Lus10032439.g, Lus10001347.g, Lus10001049.g, Lus10003604.g, Lus10009874.g, Lus10036404.g, Lus10002011.g, Lus10026851.g, Lus10033028.g, Lus10017316.g, Lus10013311.g, Lus10027403.g, Lus10004678.g, Lus10011461.g, Lus10021628.g, Lus10010313.g, Lus10015208.g, Lus10033608.g, Lus10002837.g, Lus10028510.g,
Lus10009587.g, Lus10018561.g, Lus10042572.g, Lus10035373.g, Lus10029018.g, Lus10022227.g, Lus10010575.g, Lus10016803.g, Lus10017358.g, Lus10010875.g, Lus10006298.g, Lus10008177.g, Lus10026512.g, Lus10032452.g, Lus10005378.g, Lus10041206.g, Lus10015291.g, Lus10011126.g, Lus10001269.g, Lus10017605.g, Lus10016382.g, Lus10020573.g, Lus10022149.g, Lus10014164.g, Lus10021892.g,
Lus10042021.g, Lus10038489.g, Lus10033268.g, Lus10031762.g, Lus10036902.g, Lus10023614.g, Lus10027462.g, Lus10033102.g, Lus10002297.g, Lus10040466.g, Lus10020910.g, Lus10006505.g, Lus10020988.g, Lus10022070.g, Lus10039787.g, Lus10028146.g, Lus10036956.g, Lus10025198.g, Lus10005325.g, Lus10030698.g, Lus10008464.g, Lus10042877.g, Lus10024384.g, Lus10024795.g, Lus10025420.g,
Lus10009468.g, Lus10043338.g, Lus10031098.g, Lus10025228.g, Lus10040959.g, Lus10006921.g, Lus10013915.g, Lus10033383.g, Lus10036435.g, Lus10003949.g, Lus10014277.g, Lus10030941.g, Lus10036709.g, Lus10010068.g, Lus10010153.g, Lus10003613.g, Lus10033569.g, Lus10010607.g, Lus10010263.g, Lus10022524.g, Lus10028244.g, Lus10031696.g, Lus10040156.g, Lus10019636.g, Lus10010019.g,
Lus10033911.g, Lus10015116.g, Lus10011652.g, Lus10039044.g, Lus10018815.g, Lus10006381.g, Lus10027315.g, Lus10039249.g, Lus10001148.g, Lus10034071.g, Lus10039033.g, Lus10007466.g, Lus10007463.g, Lus10043090.g, Lus10000367.g, Lus10019860.g, Lus10037663.g, Lus10015729.g, Lus10031775.g, Lus10025421.g, Lus10029948.g, Lus10025468.g, Lus10042154.g, Lus10029366.g, Lus10041174.g,
Lus10022594.g, Lus10018572.g, Lus10014669.g, Lus10010498.g, Lus10028848.g, Lus10020457.g, Lus10019027.g, Lus10020657.g, Lus10005008.g, Lus10008513.g, Lus10003027.g, Lus10035300.g, Lus10016142.g, Lus10021002.g, Lus10008537.g, Lus10037791.g, Lus10028206.g, Lus10029885.g, Lus10042921.g, Lus10007678.g, Lus10018025.g, Lus10032244.g, Lus10018230.g, Lus10040276.g, Lus10000342.g,
Lus10000655.g, Lus10039197.g, Lus10035933.g, Lus10036603.g, Lus10039114.g, Lus10009820.g, Lus10041696.g, Lus10027603.g, Lus10020656.g, Lus10031968.g, Lus10000679.g, Lus10012552.g, Lus10037853.g, Lus10034486.g
